Protein translocation > peroxisome > importomer translocation system > cargo-receptor system > component Pex5
Dioscorea dumetorum, MapMan bin assignment (PLAZA 5.0)

Identifier: 23.4.1.1.1
Parent bin: Protein translocation > peroxisome > importomer translocation system > cargo-receptor system

Genes assigned to this bin (2):
- DDU888G0068
- DDU473G0004
